One subsystem of Gut microbiome atlas model msp_0836, a genome-scale metabolic model of unclassified Muribaculaceae (metagenomic species pangenome msp_0836): 5 reactions.
The model file names no subsystems; reactions are grouped by the subsystem or pathway that their identifiers have in BiGG, VMH, KEGG or MetaCyc, so a group may be only a fragment of its pathway.

1. 4-Hydroxybutanoate:NAD+ oxidoreductase, EC 1.1.1.61
   NADH + H+ + 4-Oxobutanoate → NAD + 4-Hydroxybutanoate  (cytosol)

2. acetyl-CoA: 4-hydroxybutanoate CoA transferase, EC 2.8.3.-
   Acetyl-CoA + 4-Hydroxybutanoate ⇌ Acetate + 4-Hydroxybutyryl-CoA  (cytosol)

3. 4-hydroxybutyryl-CoA dehydratase, EC 4.2.1.120
   4-Hydroxybutyryl-CoA ⇌ H2O + 3-Butenoyl-CoA  (cytosol)

4. Vinylacetyl-CoA delta3-delta2-isomerase, EC 5.3.3.3
   3-Butenoyl-CoA ⇌ Crotonyl-CoA  (cytosol)

5. (S,S)-Butane-2,3-diol:NAD+ oxidoreductase, EC 1.1.1.76
   NADH + H+ + ACTN → NAD + (S,S)-2,3-Butanediol  (cytosol)

Subsystem: Butanoate metabolism